Organism: Cellvibrio japonicus Ueda107, genome GCF_000019225.1 (Gammaproteobacteria); 8 of 9 orthologous groups of one pathway present.

- UbiC, Chorismate lyase (COG3161; EC 4.1.3.40): CJA_RS00760 (WP_148208938.1, 192 aa)
- UbiA, 4-hydroxybenzoate polyprenyltransferase (COG0382; EC 2.5.1.39): CJA_RS00755 (WP_012485834.1, 309 aa)
- UbiD, 3-polyprenyl-4-hydroxybenzoate decarboxylase catalytic subunit (COG0043; EC 4.1.1.98): CJA_RS01780 (WP_012486044.1, 493 aa)
- UbiX, 3-polyprenyl-4-hydroxybenzoate decarboxylase partner subunit (COG0163; EC 2.5.1.129): CJA_RS14255 (WP_012488547.1, 202 aa)
- UbiH, 2-polyprenyl-6-methoxyphenol hydroxylase (COG0654; EC 1.14.13.240): CJA_RS01455 (WP_012485977.1, 839 aa), CJA_RS05680 (WP_012486806.1, 509 aa), CJA_RS18105 (WP_012489326.1, 438 aa)
- AarF, Probable protein kinase of UbiI (COG0661): CJA_RS17580 (WP_012489220.1, 552 aa)
- UbiG, 2-polyprenyl-6-hydroxyphenol methylase (COG2227; EC 2.1.1.222): CJA_RS08040 (WP_012487275.1, 281 aa), CJA_RS09255 (WP_148208841.1, 725 aa), CJA_RS10340 (WP_012487730.1, 240 aa)
- COQ7, Demethoxyubiquinone hydroxylase (COG2941; EC 1.14.99.60): CJA_RS12830 (WP_012488251.1, 215 aa)
Not found in this genome: COQ4 (COG5031)

Pathway or system: Ubiquinone biosynthesis.
